NAD(+) biosynthesis in Desulfovibrio piger

Class: Cofactor biosynthesis. Proteins placed by automatic annotation (unreviewed entries).

Sub-pathway: deamido-NAD(+) from nicotinate D-ribonucleotide
Step 1 of 1: nicotinate-nucleotide adenylyltransferase (EC 2.7.7.18). Genes: nadD (DESPIGER_2506, A0A1K1LHY8)
  nicotinate beta-D-ribonucleotide + ATP + H(+) = deamido-NAD(+) + diphosphate [RHEA:22860]

Sub-pathway: NAD(+) from deamido-NAD(+) (L-Gln route)
Step 1 of 1: NAD(+) synthase (glutamine-hydrolyzing) (EC 6.3.5.1). Genes: nadE (DESPIGER_1205, A0A1K1LEC4)
  deamido-NAD(+) + L-glutamine + ATP + H2O = L-glutamate + AMP + diphosphate + NAD(+) + H(+) [RHEA:24384]

Sub-pathway: iminoaspartate from L-aspartate (oxidase route)
Step 1 of 1: L-aspartate oxidase (EC 1.4.3.16). Genes: DESPIGER_0087 (A0A1K1LEY5)
  L-aspartate + O2 = iminosuccinate + H2O2 [RHEA:25876]

Not placed at a step:
Other members. Genes: DESPIGER_0089 (A0A1K1LBB5), DESPIGER_0088 (A0A1K1LBB8), DESPIGER_0274 (A0A1K1LBW0)
